EMBL GEMs Thiothrix disciformis DSM 14473: Vitamins and Cofactor Biosynthesis
Organism: Thiothrix disciformis DSM 14473
4 reactions and 4 genes.
The model file names no subsystems; reactions are grouped by the subsystem or pathway that their identifiers have in BiGG, VMH, KEGG or MetaCyc, so a group may be only a fragment of its pathway.

1. Acyl Carrier Protein Synthase (ACPS), EC 3.6.1.-
   CoA + H2O -> 2 H+ + Pantetheine 4'-phosphate + Adenosine 3',5'-bisphosphate  (cytosol)
   Genes: WP_020396345.1

2. 2C-methyl-D-erythritol 2,4 cyclodiphosphate dehydratase (MECDPDH4)
   2-C-methyl-D-erythritol 2,4-cyclodiphosphate + H+ + Ferredoxin (reduced form 4:2) -> 1-hydroxy-2-methyl-2-(E)-butenyl 4-diphosphate + H2O + Ferredoxin (oxidized form 4:2)  (cytosol)
   Genes: WP_020396465.1

3. 5,10-methylenetetrahydrofolate reductase (FADH2) (MTHFR), EC 1.7.99.5
   FADH2 + H+ + 5,10-Methylenetetrahydrofolate -> 5-Methyltetrahydrofolate + FAD  (cytosol)
   Genes: WP_020395654.1

4. Phosphopantothenate-cysteine ligase (PPNCL), EC 6.3.2.5
   D-4'-Phosphopantothenate + CTP + L-Cysteine -> N-((R)-4-Phosphopantothenoyl)-L-cysteine + CDP + H+ + Phosphate  (cytosol)
   Genes: WP_020394039.1